Two-component system - Tepidibacter hydrothermalis
KEGG pathway thyr02020
Organism: Tepidibacter hydrothermalis (Prokaryotes > Bacteria > Clostridia > Tepidibacter)
Derived from the reference map by orthology, which does not show that the pathway is active here.
Class: Environmental Information Processing > Signal transduction

[Interactions and regulation (reference wiring, genes placed by orthology)]
Orthophosphate is linked to P4S50_12160 [phoR] (relation type not given).
P4S50_12160 [phoR] activates P4S50_03365 [phoB1]/P4S50_12165 [phoB1] by phosphorylation.
P4S50_03315 [cssS]/P4S50_06930 [cssS] activates P4S50_03310 [cssR]/P4S50_06925 [cssR] by phosphorylation.
P4S50_04875 [degS] activates P4S50_04880 [degU] by phosphorylation.
P4S50_18030 [vicK] activates yycF by phosphorylation.
rpoN induces expression of P4S50_02900 [pilA].
P4S50_03150 [yxdK]/P4S50_09595 [yxdK] activates P4S50_03145 [yxdJ] by phosphorylation.
P4S50_03145 [yxdJ] induces expression of P4S50_03140 [yxdL]/P4S50_09590 [yxdL] and P4S50_03135 [yxdM] group (P4S50_03135 [yxdM], P4S50_09565 [yxdM], P4S50_09570 [yxdM], P4S50_09575 [yxdM], P4S50_09580 [yxdM], P4S50_09585 [yxdM]).
The complex of P4S50_04195 [cheA]/P4S50_06380 [cheA] + P4S50_00005 [mcp] group (P4S50_00005 [mcp], P4S50_00015 [mcp], P4S50_00725 [mcp], P4S50_00800 [mcp], P4S50_01190 [mcp], P4S50_01255 [mcp], P4S50_01305 [mcp], P4S50_01355 [mcp], P4S50_01720 [mcp], P4S50_01880 [mcp], P4S50_02320 [mcp], P4S50_02470 [mcp], P4S50_02670 [mcp], P4S50_02690 [mcp], P4S50_02695 [mcp], P4S50_02835 [mcp], P4S50_02955 [mcp], P4S50_03805 [mcp], P4S50_04190 [mcp], P4S50_04940 [mcp], P4S50_08835 [mcp], P4S50_10470 [mcp], P4S50_10770 [mcp], P4S50_10805 [mcp], P4S50_10905 [mcp], P4S50_15000 [mcp], P4S50_15120 [mcp], P4S50_15680 [mcp], P4S50_16065 [mcp], P4S50_17075 [mcp], P4S50_17100 [mcp], P4S50_17705 [mcp], P4S50_17855 [mcp], P4S50_19545 [mcp]) + P4S50_04185 [cheW]/P4S50_04870 [cheW]/P4S50_06385 [cheW] activates P4S50_06325 [cheY]/P4S50_16660 [cheY], cheB/P4S50_06375 [cheB] and P4S50_13065 [cheV] by phosphorylation.
cheB/P4S50_06375 [cheB] inhibits P4S50_00005 [mcp] group by demethylation.
P4S50_04180 [cheR]/P4S50_08640 [cheR] activates P4S50_00005 [mcp] group by methylation.
P4S50_14700 [arlS]/P4S50_17105 [arlS] activates P4S50_14705 [arlR]/P4S50_17110 [arlR] by phosphorylation.
P4S50_00305 [malR] induces expression of P4S50_00310 [ME2]/P4S50_11395 [ME2] and P4S50_00315 [maeN].
P4S50_14205 [agrD] is linked to P4S50_01475 [agrC]/P4S50_16455 [agrC]/P4S50_16460 [agrC] via AIP-1/AIP-2/AIP-3.
P4S50_01475 [agrC]/P4S50_16455 [agrC]/P4S50_16460 [agrC] activates P4S50_01470 [agrA] by phosphorylation.
L-Glutamine is linked to P4S50_03780 [glnK] (relation type not given).
P4S50_03780 [glnK] activates P4S50_03785 [glnL] by phosphorylation.
P4S50_03785 [glnL] induces expression of glsA.
flgM inhibits P4S50_06405 [fliA].

[Genes]
P4S50_12160: ATP-binding protein [K07636; EC 2.7.13.3]
P4S50_03365: response regulator transcription factor [K07658]
P4S50_12165: response regulator transcription factor [K07658]
P4S50_03800: PstS family phosphate ABC transporter substrate-binding protein [K02040]
P4S50_03315: HAMP domain-containing sensor histidine kinase [K07650; EC 2.7.13.3]
P4S50_06930: HAMP domain-containing sensor histidine kinase [K07650; EC 2.7.13.3]
P4S50_03310: response regulator transcription factor [K07770]
P4S50_06925: response regulator transcription factor [K07770]
P4S50_09540: flagellin [K02406]
P4S50_13235: flagellin [K02406]
P4S50_16830: flagellin [K02406]
P4S50_16910: flagellin [K02406]
P4S50_16930: flagellin [K02406]
P4S50_16980: flagellinolysin [K02406]
P4S50_06405: FliA/WhiG family RNA polymerase sigma factor [K02405]
P4S50_06300: flagellar motor protein [K02556]
P4S50_18030: ATP-binding protein [K07652; EC 2.7.13.3]
yycF (P4S50_18035): response regulator YycF [K07668]
dnaA (P4S50_18340): chromosomal replication initiator protein DnaA [K02313]
P4S50_03150: ATP-binding protein [K11633; EC 2.7.13.3]
P4S50_09595: sensor histidine kinase [K11633; EC 2.7.13.3]
P4S50_03145: response regulator transcription factor [K11634]
P4S50_03140: ABC transporter ATP-binding protein [K11635]
P4S50_09590: ABC transporter ATP-binding protein [K11635]
P4S50_03135: ABC transporter permease [K11636]
P4S50_09565: ABC transporter permease [K11636]
P4S50_09570: hypothetical protein [K11636]
P4S50_09575: ABC transporter permease [K11636]
P4S50_09580: FtsX-like permease family protein [K11636]
P4S50_09585: ABC transporter permease [K11636]
P4S50_18125: D-alanyl-D-alanine carboxypeptidase family protein [K07260; EC 3.4.17.14]
P4S50_14700: HAMP domain-containing sensor histidine kinase [K18940; EC 2.7.13.3]
P4S50_17105: ATP-binding protein [K18940; EC 2.7.13.3]
P4S50_14705: response regulator transcription factor [K18941]
P4S50_17110: response regulator transcription factor [K18941]
P4S50_00380: response regulator [K02490]
spo0A (P4S50_11665): sporulation transcription factor Spo0A [K07699]
P4S50_00305: response regulator [K11615]
P4S50_00310: malic enzyme-like NAD(P)-binding protein [K00027; EC 1.1.1.38]
P4S50_11395: malic enzyme-like NAD(P)-binding protein [K00027; EC 1.1.1.38]
P4S50_00315: 2-hydroxycarboxylate transporter family protein [K11616]
P4S50_14210: accessory gene regulator B family protein [K07813]
P4S50_16445: accessory gene regulator B family protein [K07813]
P4S50_14205: cyclic lactone autoinducer peptide [K07800]
P4S50_01475: GHKL domain-containing protein [K07706; EC 2.7.13.3]
P4S50_16455: GHKL domain-containing protein [K07706; EC 2.7.13.3]
P4S50_16460: GHKL domain-containing protein [K07706; EC 2.7.13.3]
P4S50_01470: LytTR family DNA-binding domain-containing protein [K07707]
P4S50_09555: carbon storage regulator [K03563]
P4S50_09560: carbon storage regulator [K03563]
P4S50_16915: carbon storage regulator [K03563]
P4S50_16920: carbon storage regulator [K03563]
csrA (P4S50_16935): carbon storage regulator CsrA [K03563]
P4S50_04875: sensor histidine kinase [K07777; EC 2.7.13.3]
P4S50_04880: response regulator transcription factor [K07692]
P4S50_01940: CpaF/VirB11 family protein [K02283; EC 7.4.2.8]
P4S50_08150: glutamine synthetase [K01915; EC 6.3.1.2]
P4S50_05130: 3-oxoacid CoA-transferase subunit A [K01034; EC 2.8.3.8, 2.8.3.9]
P4S50_09345: 3-oxoacid CoA-transferase subunit A [K01034; EC 2.8.3.8, 2.8.3.9]
P4S50_05135: 3-oxoacid CoA-transferase subunit B [K01035; EC 2.8.3.8, 2.8.3.9]
P4S50_09340: 3-oxoacid CoA-transferase subunit B [K01035; EC 2.8.3.8, 2.8.3.9]
P4S50_04515: thiolase family protein [K00626; EC 2.3.1.9]
P4S50_05180: acetyl-CoA C-acetyltransferase [K00626; EC 2.3.1.9]
rpoN (P4S50_04095): RNA polymerase factor sigma-54 [K03092]
P4S50_02900: prepilin-type N-terminal cleavage/methylation domain-containing protein [K02650]
P4S50_09305: hydrogenase small subunit [K06282; EC 1.12.99.6]
P4S50_09300: nickel-dependent hydrogenase large subunit [K06281; EC 1.12.99.6]
P4S50_04180: CheR family methyltransferase [K00575; EC 2.1.1.80]
P4S50_08640: protein-glutamate O-methyltransferase CheR [K00575; EC 2.1.1.80]
P4S50_00005: cache domain-containing protein [K03406]
P4S50_00015: methyl-accepting chemotaxis protein [K03406]
P4S50_00725: methyl-accepting chemotaxis protein [K03406]
P4S50_00800: methyl-accepting chemotaxis protein [K03406]
P4S50_01190: methyl-accepting chemotaxis protein [K03406]
P4S50_01255: methyl-accepting chemotaxis protein [K03406]
P4S50_01305: methyl-accepting chemotaxis protein [K03406]
P4S50_01355: methyl-accepting chemotaxis protein [K03406]
P4S50_01720: methyl-accepting chemotaxis protein [K03406]
P4S50_01880: methyl-accepting chemotaxis protein [K03406]
P4S50_02320: methyl-accepting chemotaxis protein [K03406]
P4S50_02470: HAMP domain-containing methyl-accepting chemotaxis protein [K03406]
P4S50_02670: methyl-accepting chemotaxis protein [K03406]
P4S50_02690: methyl-accepting chemotaxis protein [K03406]
P4S50_02695: methyl-accepting chemotaxis protein [K03406]
P4S50_02835: methyl-accepting chemotaxis protein [K03406]
P4S50_02955: methyl-accepting chemotaxis protein [K03406]
P4S50_03805: methyl-accepting chemotaxis protein [K03406]
P4S50_04190: methyl-accepting chemotaxis protein [K03406]
P4S50_04940: methyl-accepting chemotaxis protein [K03406]
P4S50_08835: methyl-accepting chemotaxis protein [K03406]
P4S50_10470: methyl-accepting chemotaxis protein [K03406]
P4S50_10770: methyl-accepting chemotaxis protein [K03406]
P4S50_10805: methyl-accepting chemotaxis protein [K03406]
P4S50_10905: methyl-accepting chemotaxis protein [K03406]
P4S50_15000: methyl-accepting chemotaxis protein [K03406]
P4S50_15120: methyl-accepting chemotaxis protein [K03406]
P4S50_15680: methyl-accepting chemotaxis protein [K03406]
P4S50_16065: methyl-accepting chemotaxis protein [K03406]
P4S50_17075: methyl-accepting chemotaxis protein [K03406]
P4S50_17100: cache domain-containing protein [K03406]
P4S50_17705: methyl-accepting chemotaxis protein [K03406]
P4S50_17855: methyl-accepting chemotaxis protein [K03406]
P4S50_19545: methyl-accepting chemotaxis protein [K03406]
P4S50_04185: chemotaxis protein CheW [K03408]
P4S50_04870: chemotaxis protein CheW [K03408]
P4S50_06385: chemotaxis protein CheW [K03408]
P4S50_04195: response regulator [K03407; EC 2.7.13.3]
P4S50_06380: chemotaxis protein CheW [K03407; EC 2.7.13.3]
P4S50_06325: response regulator [K03413]
P4S50_16660: response regulator [K03413]
cheB (P4S50_04200): chemotaxis-specific protein-glutamate methyltransferase CheB [K03412; EC 3.1.1.61, 3.5.1.44]
P4S50_06375: chemotaxis response regulator protein-glutamate methylesterase [K03412; EC 3.1.1.61, 3.5.1.44]
P4S50_13065: chemotaxis protein [K03415]
P4S50_04235: Crp/Fnr family transcriptional regulator [K10914]
P4S50_03780: ATP-binding protein [K07717; EC 2.7.13.3]
P4S50_03785: response regulator [K07719]
glsA (P4S50_14420): glutaminase A [K01425; EC 3.5.1.2]
P4S50_03170: response regulator [K07720]
wecB (P4S50_00580): UDP-N-acetylglucosamine 2-epimerase (non-hydrolyzing) [K01791; EC 5.1.3.14]
flgM (P4S50_16960): flagellar biosynthesis anti-sigma factor FlgM [K02398]
